Sulfate assimilation in Gelatoporia subvermispora B

Class: Sulfur metabolism. Proteins placed by automatic annotation (unreviewed entries).

Member: adenylyl-sulfate kinase (EC 2.7.1.25); sulfate adenylyltransferase (EC 2.7.7.4). Genes: MET3 (CERSUDRAFT_114517, M2R046)
  adenosine 5'-phosphosulfate + ATP = 3'-phosphoadenylyl sulfate + ADP + H(+) [RHEA:24152]
  sulfate + ATP + H(+) = adenosine 5'-phosphosulfate + diphosphate [RHEA:18133]
